MDP0000224892 targets
Malus domestica, PlantRegMap

Method: promoter scan with the factor's binding motif, no further support

Genes with the motif in their promoter (459):
MDP0000430544 MDP0000758825 MDP0000213902 MDP0000181722 MDP0000249366 MDP0000243807 MDP0000308519 MDP0000142664 MDP0000153822 MDP0000182886 MDP0000209944 MDP0000124829 MDP0000467504 MDP0000157695 MDP0000355440 MDP0000391210 MDP0000230952 MDP0000398063 MDP0000143603 MDP0000382998 MDP0000839424 MDP0000257888 MDP0000321005 MDP0000300047 MDP0000127373
MDP0000252421 MDP0000160246 MDP0000286574 MDP0000307717 MDP0000228073 MDP0000280613 MDP0000237395 MDP0000263046 MDP0000232630 MDP0000191873 MDP0000212307 MDP0000094843 MDP0000004558 MDP0000583825 MDP0000652891 MDP0000930526 MDP0000127125 MDP0000136579 MDP0000351024 MDP0000173083 MDP0000834656 MDP0000209939 MDP0000476332 MDP0000838523 MDP0000171879
MDP0000143958 MDP0000804427 MDP0000410984 MDP0000242239 MDP0000794663 MDP0000346008 MDP0000297953 MDP0000609991 MDP0000225563 MDP0000236154 MDP0000311522 MDP0000637757 MDP0000184922 MDP0000320813 MDP0000602493 MDP0000436822 MDP0000570102 MDP0000177065 MDP0000159189 MDP0000128820 MDP0000616796 MDP0000907632 MDP0000813397 MDP0000771242 MDP0000221367
MDP0000166135 MDP0000802026 MDP0000168162 MDP0000363273 MDP0000320025 MDP0000267855 MDP0000322716 MDP0000499214 MDP0000191816 MDP0000182389 MDP0000273940 MDP0000303744 MDP0000355421 MDP0000513895 MDP0000163606 MDP0000253616 MDP0000122419 MDP0000190055 MDP0000139530 MDP0000165956 MDP0000211642 MDP0000865807 MDP0000163597 MDP0000247270 MDP0000437672
MDP0000789673 MDP0000267452 MDP0000148063 MDP0000263763 MDP0000933110 MDP0000722830 MDP0000901541 MDP0000252467 MDP0000177425 MDP0000950554 MDP0000292892 MDP0000319485 MDP0000359383 MDP0000755567 MDP0000919071 MDP0000547069 MDP0000206714 MDP0000810460 MDP0000268087 MDP0000180236 MDP0000300939 MDP0000130420 MDP0000004560 MDP0000280862 MDP0000211490
MDP0000405936 MDP0000252884 MDP0000298166 MDP0000866499 MDP0000306013 MDP0000605825 MDP0000339632 MDP0000330134 MDP0000296113 MDP0000271528 MDP0000137752 MDP0000796379 MDP0000250737 MDP0000338909 MDP0000752579 MDP0000259319 MDP0000287403 MDP0000133743 MDP0000251669 MDP0000191848 MDP0000194627 MDP0000305676 MDP0000191601 MDP0000545759 MDP0000398153
MDP0000222253 MDP0000312071 MDP0000271850 MDP0000692160 MDP0000158708 MDP0000357938 MDP0000132011 MDP0000252840 MDP0000266176 MDP0000183312 MDP0000119559 MDP0000236726 MDP0000136463 MDP0000188859 MDP0000182350 MDP0000121920 MDP0000482107 MDP0000191307 MDP0000772208 MDP0000361180 MDP0000262976 MDP0000312058 MDP0000772278 MDP0000260701 MDP0000165191
MDP0000869369 MDP0000535805 MDP0000345101 MDP0000396030 MDP0000374965 MDP0000570409 MDP0000165675 MDP0000275619 MDP0000346392 MDP0000550132 MDP0000342334 MDP0000656661 MDP0000256300 MDP0000428264 MDP0000341657 MDP0000267931 MDP0000321913 MDP0000614588 MDP0000256442 MDP0000759336 MDP0000208862 MDP0000163005 MDP0000561268 MDP0000669665 MDP0000893827
MDP0000244223 MDP0000138300 MDP0000802663 MDP0000358478 MDP0000213122 MDP0000824650 MDP0000268194 MDP0000933461 MDP0000314094 MDP0000253348 MDP0000203079 MDP0000241432 MDP0000220447 MDP0000131131 MDP0000791995 MDP0000136295 MDP0000233106 MDP0000223622 MDP0000154781 MDP0000890335 MDP0000671495 MDP0000163567 MDP0000181835 MDP0000557169 MDP0000283457
MDP0000287475 MDP0000805503 MDP0000128562 MDP0000264845 MDP0000788962 MDP0000252038 MDP0000260528 MDP0000301302 MDP0000899297 MDP0000286238 MDP0000156290 MDP0000188113 MDP0000310200 MDP0000430832 MDP0000531301 MDP0000238475 MDP0000750556 MDP0000209715 MDP0000309667 MDP0000671440 MDP0000314116 MDP0000286458 MDP0000916843 MDP0000260110 MDP0000556552
MDP0000465258 MDP0000225178 MDP0000892376 MDP0000406270 MDP0000188994 MDP0000440796 MDP0000165339 MDP0000523206 MDP0000166215 MDP0000263399 MDP0000717558 MDP0000208821 MDP0000269869 MDP0000322348 MDP0000157711 MDP0000155658 MDP0000889406 MDP0000182809 MDP0000166085 MDP0000324349 MDP0000131899 MDP0000328078 MDP0000162031 MDP0000655196 MDP0000454579
MDP0000165052 MDP0000898325 MDP0000263044 MDP0000897939 MDP0000158524 MDP0000156048 MDP0000237831 MDP0000358102 MDP0000676042 MDP0000778201 MDP0000294097 MDP0000311415 MDP0000201653 MDP0000914555 MDP0000153584 MDP0000233460 MDP0000244441 MDP0000188563 MDP0000248822 MDP0000217687 MDP0000165187 MDP0000301003 MDP0000254462 MDP0000642245 MDP0000283899
MDP0000263161 MDP0000141948 MDP0000209563 MDP0000175065 MDP0000134614 MDP0000293608 MDP0000613561 MDP0000909037 MDP0000920434 MDP0000146340 MDP0000937817 MDP0000264228 MDP0000188237 MDP0000857268 MDP0000905938 MDP0000212138 MDP0000301927 MDP0000269907 MDP0000166645 MDP0000155278 MDP0000152510 MDP0000761958 MDP0000478252 MDP0000232977 MDP0000475945
MDP0000749099 MDP0000278249 MDP0000564193 MDP0000218467 MDP0000666723 MDP0000536969 MDP0000915041 MDP0000179533 MDP0000507001 MDP0000575799 MDP0000340178 MDP0000354407 MDP0000319776 MDP0000268029 MDP0000444614 MDP0000726820 MDP0000355422 MDP0000512571 MDP0000316189 MDP0000280003 MDP0000824892 MDP0000200257 MDP0000179529 MDP0000136248 MDP0000683515
MDP0000142459 MDP0000318306 MDP0000213169 MDP0000380952 MDP0000212860 MDP0000120367 MDP0000539103 MDP0000427621 MDP0000533370 MDP0000849519 MDP0000286389 MDP0000172030 MDP0000170450 MDP0000348668 MDP0000761527 MDP0000873342 MDP0000551824 MDP0000229815 MDP0000214236 MDP0000134918 MDP0000144285 MDP0000198193 MDP0000577544 MDP0000224162 MDP0000276247
MDP0000510890 MDP0000292064 MDP0000343111 MDP0000123463 MDP0000190335 MDP0000215947 MDP0000863013 MDP0000181690 MDP0000148925 MDP0000204343 MDP0000188150 MDP0000298816 MDP0000273720 MDP0000611200 MDP0000432461 MDP0000704938 MDP0000134667 MDP0000377050 MDP0000150081 MDP0000182981 MDP0000694539 MDP0000301858 MDP0000233489 MDP0000200777 MDP0000318787
MDP0000574609 MDP0000205797 MDP0000133344 MDP0000252021 MDP0000309145 MDP0000333392 MDP0000244568 MDP0000227827 MDP0000123446 MDP0000151829 MDP0000854530 MDP0000592376 MDP0000125673 MDP0000793357 MDP0000129426 MDP0000822588 MDP0000235200 MDP0000270746 MDP0000257809 MDP0000311272 MDP0000206979 MDP0000157652 MDP0000440105 MDP0000214472 MDP0000703914
MDP0000453055 MDP0000272743 MDP0000310289 MDP0000155929 MDP0000723286 MDP0000358664 MDP0000801476 MDP0000205617 MDP0000213677 MDP0000220167 MDP0000143617 MDP0000219319 MDP0000737429 MDP0000292802 MDP0000206932 MDP0000376195 MDP0000146690 MDP0000175950 MDP0000230081 MDP0000120368 MDP0000755970 MDP0000770872 MDP0000899206 MDP0000815554 MDP0000288741
MDP0000442675 MDP0000914598 MDP0000941044 MDP0000190684 MDP0000170374 MDP0000883465 MDP0000313615 MDP0000863515 MDP0000108646
